1,6-anhydro-N-acetylmuramate degradation in Pandoraea iniqua

Class: Amino-sugar metabolism. Proteins placed by automatic annotation (unreviewed entries).

Member: anhydro-N-acetylmuramic acid kinase (EC 2.7.1.170). Genes: anmK (PIN31115_01237, A0A5E4T5U6)
  1,6-anhydro-N-acetyl-beta-muramate + ATP + H2O = N-acetyl-D-muramate 6-phosphate + ADP + H(+) [RHEA:24952]
